A KEGG organism pathway
Organism: Rhododendron vialii (Eukaryotes > Plants > Eudicots > Heath family)
The steps and any description are KEGG's general ones. This genome's genes are matched to them by orthology.

## Reaction sequence 1
(1) L-Aspartate => 4-Phospho-L-aspartate. ATP + L-Aspartate <=> ADP + 4-Phospho-L-aspartate (R00480, EC 2.7.2.4). Catalysed by aspartate kinase: 131298445, 131311406; bifunctional aspartokinase / homoserine dehydrogenase 1: 131320895, 131326290.
(2) 4-Phospho-L-aspartate => L-Aspartate 4-semialdehyde. L-Aspartate 4-semialdehyde + Orthophosphate + NADP+ <=> 4-Phospho-L-aspartate + NADPH + H+ (R02291, EC 1.2.1.11). Catalysed by aspartate-semialdehyde dehydrogenase: 131301731.
(3) L-Aspartate 4-semialdehyde <=> L-Homoserine. L-Homoserine + NAD+ <=> L-Aspartate 4-semialdehyde + NADH + H+ (R01773, EC 1.1.1.3). Catalysed by bifunctional aspartokinase / homoserine dehydrogenase 1: 131320895, 131326290. Alternatively: L-Homoserine + NADP+ <=> L-Aspartate 4-semialdehyde + NADPH + H+ (R01775, EC 1.1.1.3). Catalysed by bifunctional aspartokinase / homoserine dehydrogenase 1: 131320895, 131326290.
(4) L-Homoserine => O-Phospho-L-homoserine. ATP + L-Homoserine <=> ADP + O-Phospho-L-homoserine (R01771, EC 2.7.1.39). Catalysed by homoserine kinase: 131321070.
(5) O-Phospho-L-homoserine => L-Threonine. O-Phospho-L-homoserine + H2O <=> L-Threonine + Orthophosphate (R01466, EC 4.2.3.1). Catalysed by threonine synthase: 131325374, 131335779.

## Reaction sequence 2
(1) 3-Phospho-D-glycerate <=> 3-Phosphonooxypyruvate. 3-Phospho-D-glycerate + NAD+ <=> 3-Phosphonooxypyruvate + NADH + H+ (R01513, EC 1.1.1.95). Catalysed by D-3-phosphoglycerate dehydrogenase / 2-oxoglutarate reductase: 131309728, 131327962, 131331255.
(2) 3-Phosphonooxypyruvate <=> O-Phospho-L-serine. O-Phospho-L-serine + 2-Oxoglutarate <=> 3-Phosphonooxypyruvate + L-Glutamate (R04173, EC 2.6.1.52). Catalysed by phosphoserine aminotransferase: 131303658.
(3) O-Phospho-L-serine => L-Serine. O-Phospho-L-serine + H2O <=> L-Serine + Orthophosphate (R00582, EC 3.1.3.3). Catalysed by phosphoserine phosphatase: 131299173.

## Reaction sequence 3
(1) Choline => Betaine aldehyde. Choline + Oxygen + 2 Reduced ferredoxin + 2 H+ <=> Betaine aldehyde + 2 H2O + 2 Oxidized ferredoxin (R07409, EC 1.14.15.7). Catalysed by choline monooxygenase: 131306722.
(2) Betaine aldehyde => Betaine. Betaine aldehyde + NAD+ + H2O <=> Betaine + NADH + 2 H+ (R02565, EC 1.2.1.8). Catalysed by betaine-aldehyde dehydrogenase: 131299125; aldehyde dehydrogenase family 7 member A1: 131311412. Alternatively: Betaine aldehyde + NADP+ + H2O <=> Betaine + NADPH + 2 H+ (R02566, EC 1.2.1.8). Catalysed by betaine-aldehyde dehydrogenase: 131299125; aldehyde dehydrogenase family 7 member A1: 131311412.

## Reaction sequence 4
(1) Glycine + Lipoylprotein <=> [Protein]-S8-aminomethyldihydrolipoyllysine + CO2 (R03425, EC 1.4.4.2). Catalysed by glycine cleavage system P protein (glycine dehydrogenase): 131306713, 131334905.
(2) [Protein]-S8-aminomethyldihydrolipoyllysine + Tetrahydrofolate <=> Dihydrolipoylprotein + 5,10-Methylenetetrahydrofolate + Ammonia (R04125, EC 2.1.2.10). Catalysed by glycine cleavage system T protein (aminomethyltransferase): 131315275.
(3) Dihydrolipoylprotein => Lipoylprotein. Dihydrolipoylprotein + NAD+ <=> Lipoylprotein + NADH + H+ (R03815, EC 1.8.1.4). Catalysed by dihydrolipoyl dehydrogenase: 131316395, 131322272, 131325634.
(4) From the substrate of step 2: Glycine + Tetrahydrofolate => Ammonia + 5,10-Methylenetetrahydrofolate. Glycine + Tetrahydrofolate + NAD+ <=> 5,10-Methylenetetrahydrofolate + Ammonia + CO2 + NADH + H+ (R01221, EC 1.4.1.27). Catalysed by glycine cleavage system P protein (glycine dehydrogenase): 131306713, 131334905; dihydrolipoyl dehydrogenase: 131316395, 131322272, 131325634; glycine cleavage system T protein (aminomethyltransferase): 131315275; glycine cleavage system H protein: 131333719, 131333720.

## Reaction sequence 5 (genes listed for only part of it)
(1) Betaine => N,N-Dimethylglycine. Reaction R13016. No gene is listed for this step.
(2) N,N-Dimethylglycine => Sarcosine. Reaction R01564 or R01565 or R13028. No gene is listed for this step.
(3) Sarcosine => Glycine. Sarcosine + H2O + Oxygen <=> Glycine + Formaldehyde + Hydrogen peroxide (R00610, EC 1.5.3.1). Catalysed by sarcosine oxidase / L-pipecolate oxidase: 131304206.
(4) Glycine <=> L-Serine. 5,10-Methylenetetrahydrofolate + Glycine + H2O <=> Tetrahydrofolate + L-Serine (R00945, EC 2.1.2.1). Catalysed by glycine hydroxymethyltransferase: 131306733, 131308780, 131316115, 131326301, 131331908, 131331991, 131335636.
(5) L-Serine => Pyruvate. L-Serine <=> Pyruvate + Ammonia (R00220, EC 4.3.1.19). Catalysed by threonine dehydratase: 131324679.

## Further reactions
* L-Threonine <=> Glycine. L-Threonine <=> Glycine + Acetaldehyde (R00751, EC 4.1.2.48). Catalysed by threonine aldolase: 131301189, 131325874.
* Aminoacetone => Methylglyoxal. Aminoacetone + H2O + Oxygen <=> Methylglyoxal + Ammonia + Hydrogen peroxide (R02529, EC 1.4.3.21). Catalysed by primary-amine oxidase: 131309915, 131310184, 131310867, 131324202, 131324396, 131324397, 131330153.
* Glycine <=> Glyoxylate. Glycine + 2-Oxoglutarate <=> Glyoxylate + L-Glutamate (R00372, EC 2.6.1.4, 2.6.1.44). Catalysed by alanine-glyoxylate transaminase / (R)-3-amino-2-methylpropionate-pyruvate transaminase: 131303901, 131326129; alanine-glyoxylate transaminase / serine-glyoxylate transaminase / serine-pyruvate transaminase: 131314517; glutamate--glyoxylate aminotransferase: 131310195.
* Glycine <=> L-Allothreonine. L-Allothreonine <=> Glycine + Acetaldehyde (R06171, EC 4.1.2.48). Catalysed by threonine aldolase: 131301189, 131325874.
* L-Threonine => 2-Oxobutanoate. L-Threonine <=> 2-Oxobutanoate + Ammonia (R00996, EC 4.3.1.19). Catalysed by threonine dehydratase: 131324679.
* L-Serine <=> Hydroxypyruvate. L-Serine + Pyruvate <=> Hydroxypyruvate + L-Alanine (R00585, EC 2.6.1.51). Catalysed by alanine-glyoxylate transaminase / serine-glyoxylate transaminase / serine-pyruvate transaminase: 131314517.
* L-Serine <=> Glycine. L-Serine + Glyoxylate <=> Hydroxypyruvate + Glycine (R00588, EC 2.6.1.45). Catalysed by alanine-glyoxylate transaminase / serine-glyoxylate transaminase / serine-pyruvate transaminase: 131314517.
* L-Serine <=> D-Serine (R00589, EC 5.1.1.18). Catalysed by serine racemase: 131332399.
* L-Serine => L-Tryptophan. L-Serine + Indoleglycerol phosphate <=> L-Tryptophan + D-Glyceraldehyde 3-phosphate + H2O (R02722, EC 4.2.1.20). Catalysed by tryptophan synthase alpha chain: 131313687; tryptophan synthase beta chain: 131313453, 131314006, 131321704, 131330456; tryptophan synthase beta chain: 131336055.
* D-Glycerate <=> Hydroxypyruvate. D-Glycerate + NAD+ <=> Hydroxypyruvate + NADH + H+ (R01388, EC 1.1.1.29, 1.1.1.81). Catalysed by glycerate dehydrogenase: 131326686; glyoxylate/hydroxypyruvate reductase: 131317899, 131317900, 131323122, 131334904.
* D-Glycerate <=> Hydroxypyruvate. D-Glycerate + NADP+ <=> Hydroxypyruvate + NADPH + H+ (R01392, EC 1.1.1.79, 1.1.1.81). Catalysed by glyoxylate/hydroxypyruvate reductase: 131317899, 131317900, 131323122, 131334904.
* D-Glycerate => 3-Phospho-D-glycerate. ATP + D-Glycerate <=> ADP + 3-Phospho-D-glycerate (R01514, EC 2.7.1.31). Catalysed by D-glycerate 3-kinase: 131309801.
* 2-Phospho-D-glycerate <=> 3-Phospho-D-glycerate (R01518, EC 5.4.2.11, 5.4.2.12). Catalysed by 2,3-bisphosphoglycerate-dependent phosphoglycerate mutase: 131302445, 131329206, 131332127; 2,3-bisphosphoglycerate-independent phosphoglycerate mutase: 131311846, 131326206; 2,3-bisphosphoglycerate-dependent phosphoglycerate mutase: 131304287, 131331165, 131336578.

This pathway is Glycine, serine and threonine metabolism - Rhododendron vialii.
KEGG pathway rvl00260
Class: Metabolism > Amino acid metabolism

Serine is derived from 3-phospho-D-glycerate, an intermediate of glycolysis, and glycine is derived from serine. Threonine is an essential amino acid, which animals cannot synthesize. In bacteria and plants, threonine is derived from aspartate.

## Modules complete in this genome
* Serine biosynthesis, glycerate-3P => serine (M00020)
* Threonine biosynthesis, aspartate => homoserine => threonine (M00018)
* Betaine biosynthesis, choline => betaine (M00555)
* Glycine cleavage system (M00621)
